Exchange and demand reactions in Clostridium carboxidivorans P7
Subsystem of EMBL GEMs Clostridium carboxidivorans P7, a genome-scale metabolic model of Clostridium carboxidivorans P7. It holds 171 reactions.

Boundary reactions, extracellular space, both ways: D-Glucose; H2O; 2-Dehydro-D-gluconate; H+; 2 Hydroxymethyl phenol; 2-Phosphoglycolate; L-Leucine; 3-Methylbutanoic acid; 3-Oxoadipate; L-alanine-D-glutamate-meso-2,6-diaminoheptanedioate; 4-Aminobenzoate; 4-Hydroxybenzoate; Chloride; 5-Methylthio-D-ribose; L-Arabinose; L Arabinitol; 4-Aminobutanoate; Acetaldehyde; Acetate; Choline; Phosphate; Riboflavin; Ammonium; Adenine; Agmatine; L-Malate; D-Alanyl-D-alanine; D-Alanine; L-Glutamine; Glycine; L-Serine; L-Threonine; L-Arginine; Cys-Gly; Maltose; Maltotriose; N-Acetyl-D-glucosamine(anhydrous)N-Acetylmuramic acid; D Arabinose; Fe3+; Arbutin; L-Lysine; Ornithine; Arsenite; Arsenate; Potassium; L-Proline; Beta-Alanine; Cellobiose; Methanol; Alpha Methyl D glucoside; Beta Methylglucoside; Butanesulfonate; Butyrate (n-C4:0); Benzyl alcohol; Benzoate; Calcium; 1,5-Diaminopentane; Citrate; Magnesium; Mn2+; Co2+; Zinc; Succinate; Formate; Oxalate; CO2; Carbon monoxide; Cu2+; Cu+; Cyanate; O2; L-Glutamate; D-Lactate; Deoxyribose; D-Serine; D-Galacturonate; Ethanolamine; Ethanol; H2; D-Fructose 6-phosphate; Fe2+; D-Fructose; Fumarate; D-Glucose 6-phosphate; D-Galactose; D-Galactonate; D-Galactarate; Galactitol; D-Glucosamine 6-phosphate; D-Glucosamine; Reduced glutathione; D-Glucarate; D-Glucuronate; Glycerol 3-phosphate; D-Glyceraldehyde; Glycine betaine; (R)-Glycerate; Glycolate; Glycerol; Oxidized glutathione; Hydrogen peroxide; Guanine; Hydrogen sulfide; Protoheme; L-Histidine; 4-Hydroxyphenylacetate; Hydroquinone; Hypoxanthine; Taurine; Isobutyrate; Isocitrate; L-Isoleucine; Myo-Inositol; L-Lactate; D-Mannose 6-phosphate; D-Mannose; Two linked disacharide pentapeptide murein units (uncrosslinked, middle of chain); Two disacharide linked murein units, pentapeptide crosslinked tetrapeptide (A2pm->D-ala) (middle of chain); Two disacharide linked murein units, pentapeptide corsslinked tripeptide (A2pm->A2pm) (middle of chain); Three linked disacharide pentapeptide murein units (uncrosslinked, middle of chain); Three disacharide linked murein units (pentapeptide crosslinked tetrapeptide (A2pm->D-ala) tetrapeptide corsslinked tetrapeptide (A2pm->D-ala)) (middle of chain); Two disacharide linked murein units, tetrapeptide corsslinked tetrapeptide (A2pm->D-ala) (middle of chain); Three disacharide linked murein units (tetrapeptide crosslinked tetrapeptide (A2pm->D-ala) & tetrapeptide corsslinked tetrapeptide (A2pm->D-ala)) (middle of chain); Two linked disacharide pentapeptide and tetrapeptide murein units (uncrosslinked, middle of chain); Two linked disacharide tetrapeptide murein units (uncrosslinked, middle of chain); Two linked disacharide tetrapeptide and tripeptide murein units (uncrosslinked, middle of chain); Two linked disacharide pentapeptide and tripeptide murein units (uncrosslinked, middle of chain); L-Methionine; L methionine R oxide; Molybdate; Undecaprenyl-diphospho-N-acetylmuramoyl-(N-acetylglucosamine)-L-ala-D-glu-meso-2,6-diaminopimeloyl-D-ala-D-ala; Undecaprenyl diphosphate; Methanesulfonate; Nitrogen; Nitrite; Nitrate; Nitric oxide; Undecaprenyl diphosphate galactose-rhamnose-mannose-abequose-acetyl; Phenylacetic acid; Propionate (n-C3:0); L-Prolinylglycine; Putrescine; Pyruvate; Sulfate; L-Tryptophan; L-Valine; Raffinose; Spermidine; Urea; D-Ribose.
Boundary reactions, extracellular space, both ways: L-Rhamnose; Salicin; D-Sorbitol; Sulfur; Sucrose; Sulfoacetate; Thiamin; Toluene; Trehalose; Undecaprenyl phosphate; Uracil; Xanthine; D-Xylose; L-Xylulose.
Boundary reactions, cytosol, leaves the system: 4-Hydroxy-benzyl alcohol; 5'-deoxyribose; Bis-molybdopterin guanine dinucleotide; 4-hydroxy-5-methyl-3(2H)-furanone; Lipoate (protein bound); Oxamate; Siroheme.